# Uqcc5
Organism: Mus musculus (translated from human by orthology)
Evidence: text mining, prediction, high-throughput screens or automatic expansion of pathway diagrams; not curated as such by hand
Identifier: Q8C1Q6
Protein name: Ubiquinol-cytochrome c reductase complex assembly factor 5

Text-mined or predicted regulation:
Transcription factors without a cited paper, each regulates transcription of Uqcc5: Arid2, Hinfp, Hmgn3, Nfyb, Usf2 [ReMap, DoRothEA confidence D]; Cebpa, E2f4, Egr1, Ets1, Fos, Hnf4a [PAZAR, DoRothEA confidence D]